# Monobactam biosynthesis - Petrotoga mobilis
KEGG pathway pmo00261
Organism: Petrotoga mobilis (Prokaryotes > Bacteria > Thermotogota > Petrotoga)
Derived from the reference map by orthology, which does not show that the pathway is active here.
Class: Metabolism > Biosynthesis of other secondary metabolites

Monobactams are beta-lactam antibiotics containing a monocyclic beta-lactam nucleus, which is structurally different from penicillin and cephalosporin core structures with another fused ring. This diagram shows biosynthesis of nocardicin A, a naturally occurring monobactam, via the pentapeptide formed by condensation of L-4-hydroxyphenylglycine (L-pHPG), L-arginine and L-serine. Other naturally occurring monobactams are also shown but the biosynthetic pathway is not yet fully characterized. Sulfazecin and other 3-aminomonobactamic acid derivatives are derived from serine or threonine, and tabtoxinine-beta-lactam is a phytotoxin. Aztreonam, a synthetic monobactam originally isolated as SQ 26,180 from Chromobacterium violaceum, is the first clinically used monobactam.

Reactions:
- L-Aspartate => 4-Phospho-L-aspartate. ATP + L-Aspartate <=> ADP + 4-Phospho-L-aspartate (R00480, EC 2.7.2.4). Catalysed by aspartate kinase: Pmob_1221.
- Sulfate => Adenylyl sulfate. ATP + Sulfate <=> Diphosphate + Adenylyl sulfate (R00529, EC 2.7.7.4). Catalysed by sulfate adenylyltransferase: Pmob_0713.
- Pyruvate + L-Aspartate 4-semialdehyde => (2S,4S)-4-Hydroxy-2,3,4,5-tetrahydrodipicolinate. L-Aspartate 4-semialdehyde + Pyruvate <=> (2S,4S)-4-Hydroxy-2,3,4,5-tetrahydrodipicolinate + H2O (R10147, EC 4.3.3.7). Catalysed by 4-hydroxy-tetrahydrodipicolinate synthase: Pmob_1224.
- (2S,4S)-4-Hydroxy-2,3,4,5-tetrahydrodipicolinate => 2,3,4,5-Tetrahydrodipicolinate. 2,3,4,5-Tetrahydrodipicolinate + NAD+ + H2O <=> (2S,4S)-4-Hydroxy-2,3,4,5-tetrahydrodipicolinate + NADH + H+ (R04198, EC 1.17.1.8). Catalysed by 4-hydroxy-tetrahydrodipicolinate reductase: Pmob_1223.
- (2S,4S)-4-Hydroxy-2,3,4,5-tetrahydrodipicolinate => 2,3,4,5-Tetrahydrodipicolinate. 2,3,4,5-Tetrahydrodipicolinate + NADP+ + H2O <=> (2S,4S)-4-Hydroxy-2,3,4,5-tetrahydrodipicolinate + NADPH + H+ (R04199, EC 1.17.1.8). Catalysed by 4-hydroxy-tetrahydrodipicolinate reductase: Pmob_1223.

Other genes on the map:
- Pmob_1226: aspartate-semialdehyde dehydrogenase [K00133; EC 1.2.1.11]
